A KEGG organism pathway
Organism: Oryx dammah (scimitar-horned oryx) (Eukaryotes > Animals > Mammals > Artiodactyla)
Projected from a reference pathway through KEGG orthologs, so not all of it need apply to this organism.

Interactions and regulation (reference wiring, genes placed by orthology)
  ATP6V1A group (ATP6V1A, ATP6V1B1, ATP6V1B2, ATP6V1C2, ATP6V1C1, ATP6V1D, ATP6V1E2, ATP6V1E1, ATP6V1F, ATP6V1G1, ATP6V1G2, ATP6V1G3, ATP6V0E2, ATP6V0E1, ATP6V0A1, ATP6V0A2, TCIRG1, ATP6V0A4, ATP6V0D1, ATP6V0D2, ATP6V1H, ATP6AP1, ATP6V0C, ATP6V0B, 120882142 [ATPeV1D], 120864324 [ATPeV1G]) activates H+ by phosphorylation.
  ERO1A activates PDIA4.
  120869377 [GNAS]/120869379 [GNAS] activates ADCY3/ADCY9.
  KCNQ1 activates Potassium cation by phosphorylation.
  KCNQ1 activates PRKACB/PRKACA, SLC12A2 and ADCY3/ADCY9 by phosphorylation via 3',5'-Cyclic AMP.
  PRKACB/PRKACA activates ADCY3/ADCY9 by phosphorylation via 3',5'-Cyclic AMP.
  PRKACB/PRKACA activates CFTR by phosphorylation.
  CFTR activates Cl- by phosphorylation.
  SLC12A2 activates Potassium cation, Sodium cation and Cl- by phosphorylation.
  SLC12A2 activates PRKACB/PRKACA and ADCY3/ADCY9 by phosphorylation via 3',5'-Cyclic AMP.
  PRKCA activates PLCG1/PLCG2 by phosphorylation via Diacylglycerol.
  PRKCA activates ACTB/ACTG1/120873725 [ACTB_G1] by phosphorylation.

Genes
  PLCG1 (120869330): 1-phosphatidylinositol 4,5-bisphosphate phosphodiesterase gamma-1 isoform X1 [K01116; EC 3.1.4.11]
  ATP6V1H (120878573): V-type proton ATPase subunit H isoform X1 [K02144]
  ATP6V1A (120851553): V-type proton ATPase catalytic subunit A [K02145; EC 7.1.2.2]
  ATP6V0D1 (120872737): V-type proton ATPase subunit d 1 [K02146]
  ATP6V0D2 (120878524): V-type proton ATPase subunit d 2 [K02146]
  ATP6V1B1 (120851292): V-type proton ATPase subunit B, kidney isoform [K02147]
  ATP6V1B2 (120862991): V-type proton ATPase subunit B, brain isoform [K02147]
  ATP6V1C2 (120851868): V-type proton ATPase subunit C 2 isoform X1 [K02148]
  ATP6V1C1 (120878970): V-type proton ATPase subunit C 1 [K02148]
  ATP6V1D (120852802): V-type proton ATPase subunit D [K02149]
  120882142: LOW QUALITY PROTEIN: V-type proton ATPase subunit D-like [K02149]
  ATP6V1E2 (120851738): V-type proton ATPase subunit E 2 [K02150]
  ATP6V1E1 (120857833): V-type proton ATPase subunit E 1 [K02150]
  ATP6V1F (120877331): V-type proton ATPase subunit F [K02151]
  ATP6V1G1 (120861754): V-type proton ATPase subunit G 1 [K02152]
  120864324: V-type proton ATPase subunit G 1 [K02152]
  ATP6V1G2 (120870533): V-type proton ATPase subunit G 2 [K02152]
  ATP6V1G3 (120879888): V-type proton ATPase subunit G 3 [K02152]
  ATP6V0E2 (120877925): V-type proton ATPase subunit e 2 [K02153]
  ATP6V0E1 (120879667): V-type proton ATPase subunit e 1 [K02153]
  ATP6V0A1 (120867069): V-type proton ATPase 116 kDa subunit a1 isoform X1 [K02154]
  ATP6V0A2 (120871019): V-type proton ATPase 116 kDa subunit a2 [K02154]
  TCIRG1 (120874794): V-type proton ATPase 116 kDa subunit a3 isoform X1 [K02154]
  ATP6V0A4 (120877631): V-type proton ATPase 116 kDa subunit a [K02154]
  ATP6V0C (120873700): V-type proton ATPase 16 kDa proteolipid subunit [K02155]
  PRKCA (120866588): protein kinase C alpha type isoform X1 [K02677; EC 2.7.11.13]
  ATP6V0B (120856270): V-type proton ATPase 21 kDa proteolipid subunit [K03661]
  ATP6AP1 (120881819): V-type proton ATPase subunit S1 [K03662]
  PRKACB (120856949): cAMP-dependent protein kinase catalytic subunit beta isoform X1 [K04345; EC 2.7.11.11]
  PRKACA (120864090): cAMP-dependent protein kinase catalytic subunit alpha [K04345; EC 2.7.11.11]
  120869377: guanine nucleotide-binding protein G(s) subunit alpha isoforms XLas isoform X1 [K04632]
  120869379: neuroendocrine secretory protein 55 [K04632]
  KCNQ1 (120874163): potassium voltage-gated channel subfamily KQT member 1 [K04926]
  CFTR (120877516): cystic fibrosis transmembrane conductance regulator [K05031; EC 5.6.1.6]
  ACTB (120856263): actin, cytoplasmic 1 [K05692]
  ACTG1 (120866873): actin, cytoplasmic 2 [K05692]
  120873725: actin, cytoplasmic 1-like [K05692]
  TJP1 (120875526): tight junction protein ZO-1 isoform X1 [K05701]
  PLCG2 (120873247): 1-phosphatidylinositol 4,5-bisphosphate phosphodiesterase gamma-2 [K05859; EC 3.1.4.11]
  TJP2 (120869962): tight junction protein 2 [K06098]
  120879849: tight junction protein 2 [K06098]
  SEC61G (120867900): protein transport protein Sec61 subunit gamma [K07342]
  ARF1 (120864332): ADP-ribosylation factor 1 [K07937]
  120866985: ADP-ribosylation factor 2 [K07937]
  120878159: ADP-ribosylation factor 2-like [K07937]
  ADCY3 (120851596): adenylate cyclase type 3 isoform X1 [K08043; EC 4.6.1.1]
  ADCY9 (120874335): adenylate cyclase type 9 [K08049; EC 4.6.1.1]
  120858873: protein transport protein Sec61 subunit beta-like [K09481]
  SEC61B (120862803): protein transport protein Sec61 subunit beta [K09481]
  PDIA4 (120877872): protein disulfide-isomerase A4 [K09582; EC 5.3.4.1]
  KDELR2 (120856154): ER lumen protein-retaining receptor 2 [K10949]
  KDELR3 (120857649): ER lumen protein-retaining receptor 3 [K10949]
  KDELR1 (120872198): ER lumen protein-retaining receptor 1 [K10949]
  ERO1A (120852559): ERO1-like protein alpha [K10950; EC 1.8.4.-]
  SLC12A2 (120864720): solute carrier family 12 member 2 isoform X1 [K10951]
  SEC61A1 (120868053): protein transport protein Sec61 subunit alpha [K10956]
  SEC61A2 (120869269): protein transport protein Sec61 subunit alpha [K10956]

This pathway is Vibrio cholerae infection - Oryx dammah (scimitar-horned oryx).
KEGG pathway oda05110
Class: Human Diseases > Infectious disease: bacterial
